L-proline degradation into L-glutamate in Lentinus brumalis

Class: Amino-acid degradation. Proteins placed by automatic annotation (unreviewed entries).

Sub-pathway: L-glutamate from L-proline
Step 2 of 2: L-glutamate gamma-semialdehyde dehydrogenase (EC 1.2.1.88). Genes: OH76DRAFT_1453520 (A0A371DMG2)
  L-glutamate 5-semialdehyde + NAD(+) + H2O = L-glutamate + NADH + 2 H(+) [RHEA:30235]
